Acetoin degradation in Streptomyces rubellomurinus

Class: Ketone degradation. Proteins placed by automatic annotation (unreviewed entries).

Other members. Genes: VM95_21150 (A0A0F2TD92)
